Organism: Terrilactibacillus tamarindi. Proteins placed by automatic annotation (unreviewed entries).

Sub-pathway: 3-deoxy-D-manno-octulosonate from D-ribulose 5-phosphate
Step 2 of 3: 3-deoxy-8-phosphooctulonate synthase (EC 2.5.1.55). Genes: kdsA (GMB86_05785, A0A6N8CN35)
  D-arabinose 5-phosphate + phosphoenolpyruvate + H2O = 3-deoxy-alpha-D-manno-2-octulosonate-8-phosphate + phosphate [RHEA:14053]

Pathway: 3-deoxy-D-manno-octulosonate biosynthesis (carbohydrate biosynthesis) in Terrilactibacillus tamarindi.
